Organism: Allomuricauda ruestringensis DSM 13258, genome GCF_000224085.1 (Bacteroidota); 5 of 8 orthologous groups of one pathway present.

- PlsC, 1-acyl-sn-glycerol-3-phosphate acyltransferase (COG0204; EC 2.3.1.51): MURRU_RS07050 (WP_014032757.1, 245 aa), MURRU_RS07395 (WP_014032828.1, 244 aa), MURRU_RS11805 (WP_014033698.1, 273 aa), MURRU_RS12100 (WP_014033757.1, 180 aa)
  a 1-acyl-sn-glycero-3-phosphate + an acyl-CoA = a 1,2-diacyl-sn-glycero-3-phosphate + CoA
- CdsA, CDP-diglyceride synthetase (COG0575; EC 2.7.7.41): MURRU_RS10425 (WP_014033433.1, 267 aa)
  a 1,2-diacyl-sn-glycero-3-phosphate + CTP + H(+) = a CDP-1,2-diacyl-sn-glycerol + diphosphate
- Cls, Phosphatidylserine/phosphatidylglycerophosphate/cardiolipin synthase (COG1502; EC 2.7.8.8): MURRU_RS04495 (WP_014032235.1, 473 aa), MURRU_RS14160 (WP_041801575.1, 468 aa)
  a CDP-1,2-diacyl-sn-glycerol + L-serine = a 1,2-diacyl-sn-glycero-3-phospho-L-serine + CMP + H(+)
- Psd, Phosphatidylserine decarboxylase (COG0688; EC 4.1.1.65): MURRU_RS10420 (WP_014033432.1, 221 aa)
  a 1,2-diacyl-sn-glycero-3-phospho-L-serine + H(+) = a 1,2-diacyl-sn-glycero-3-phosphoethanolamine + CO2
- PgpB, Membrane-associated phospholipid phosphatase (COG0671; EC 3.1.3.27): MURRU_RS00835 (WP_014031510.1, 513 aa), MURRU_RS01615 (WP_014031665.1, 189 aa), MURRU_RS10260 (WP_014033399.1, 190 aa)
  a 1,2-diacyl-sn-glycero-3-phospho-(1'-sn-glycero-3'-phosphate) + H2O = a 1,2-diacyl-sn-glycero-3-phospho-(1'-sn-glycerol) + phosphate
Not found in this genome: PlsB (COG2937), PgsA (COG0558), PgpA (COG1267)

Pathway or system: Phospholipid biosynthesis.
